Organism: Amanita thiersii Skay4041. Proteins placed by automatic annotation (unreviewed entries).

Sub-pathway: AMP from IMP
Step 1 of 2: adenylosuccinate synthase (EC 6.3.4.4). Genes: AMATHDRAFT_70660 (A0A2A9N7I9)
  IMP + L-aspartate + GTP = N(6)-(1,2-dicarboxyethyl)-AMP + GDP + phosphate + 2 H(+) [RHEA:15753]
Step 2 of 2: adenylosuccinate lyase (EC 4.3.2.2). Genes: AMATHDRAFT_71358 (A0A2A9N6Y8)
  N(6)-(1,2-dicarboxyethyl)-AMP = fumarate + AMP [RHEA:16853]
  (2S)-2-[5-amino-1-(5-phospho-beta-D-ribosyl)imidazole-4-carboxamido]succinate = 5-amino-1-(5-phospho-beta-D-ribosyl)imidazole-4-carboxamide + fumarate [RHEA:23920]

Pathway: AMP biosynthesis via de novo pathway (purine metabolism) in Amanita thiersii Skay4041.
